L-lysine biosynthesis via AAA pathway in Litoreibacter ponti

Class: Amino-acid biosynthesis. Proteins placed by automatic annotation (unreviewed entries).

Sub-pathway: L-lysine from L-alpha-aminoadipate (fungal route)
Step 3 of 3: saccharopine dehydrogenase (NAD(+), L-lysine-forming) (EC 1.5.1.7). Genes: C8N43_2313 (A0A2T6BNL7)
  L-saccharopine + NAD(+) + H2O = L-lysine + 2-oxoglutarate + NADH + H(+) [RHEA:12440]
